A KEGG organism pathway
Organism: Candidatus Atelocyanobacterium thalassa (Prokaryotes > Bacteria > Cyanobacteriota > Atelocyanobacterium)
Derived from the reference map by orthology, which does not show that the pathway is active here.

## Reactions
UDP-N-acetyl-alpha-D-glucosamine => UDP-N-acetyl-3-(1-carboxyvinyl)-D-glucosamine. Phosphoenolpyruvate + UDP-N-acetyl-alpha-D-glucosamine <=> UDP-N-acetyl-3-(1-carboxyvinyl)-D-glucosamine + Orthophosphate (R00660, EC 2.5.1.7). Catalysed by UDP-N-acetylglucosamine 1-carboxyvinyltransferase: UCYN_11700.
UDP-N-acetyl-3-(1-carboxyvinyl)-D-glucosamine => UDP-N-acetylmuramate. UDP-N-acetylmuramate + NAD+ <=> UDP-N-acetyl-3-(1-carboxyvinyl)-D-glucosamine + NADH + H+ (R03191, EC 1.3.1.98). Catalysed by UDP-N-acetylmuramate dehydrogenase: UCYN_08130.
UDP-N-acetylmuramate => UDP-N-acetylmuramoyl-L-alanine. ATP + UDP-N-acetylmuramate + L-Alanine <=> ADP + Orthophosphate + UDP-N-acetylmuramoyl-L-alanine (R03193, EC 6.3.2.8). Catalysed by UDP-N-acetylmuramate--alanine ligase: UCYN_08140.
UDP-N-acetylmuramoyl-L-alanine => UDP-N-acetylmuramoyl-L-alanyl-D-glutamate. ATP + UDP-N-acetylmuramoyl-L-alanine + D-Glutamate <=> ADP + Orthophosphate + UDP-N-acetylmuramoyl-L-alanyl-D-glutamate (R02783, EC 6.3.2.9). Catalysed by UDP-N-acetylmuramoylalanine--D-glutamate ligase: UCYN_03320.
UDP-N-acetylmuramoyl-L-alanyl-gamma-D-glutamyl-L-lysine + D-Alanyl-D-alanine => UDPMurNAc(oyl-L-Ala-D-gamma-Glu-L-Lys-D-Ala-D-Ala). ATP + UDP-N-acetylmuramoyl-L-alanyl-gamma-D-glutamyl-L-lysine + D-Alanyl-D-alanine <=> ADP + Orthophosphate + UDPMurNAc(oyl-L-Ala-D-gamma-Glu-L-Lys-D-Ala-D-Ala) (R04573, EC 6.3.2.10). Catalysed by UDP-N-acetylmuramoyl-tripeptide--D-alanyl-D-alanine ligase: UCYN_07770.
UDPMurNAc(oyl-L-Ala-D-gamma-Glu-L-Lys-D-Ala-D-Ala) + di-trans,poly-cis-Undecaprenyl phosphate => MurAc(oyl-L-Ala-D-gamma-Glu-L-Lys-D-Ala-D-Ala)-diphospho-undecaprenol. UDPMurNAc(oyl-L-Ala-D-gamma-Glu-L-Lys-D-Ala-D-Ala) + di-trans,poly-cis-Undecaprenyl phosphate <=> UMP + MurAc(oyl-L-Ala-D-gamma-Glu-L-Lys-D-Ala-D-Ala)-diphospho-undecaprenol (R05629, EC 2.7.8.13). Catalysed by phospho-N-acetylmuramoyl-pentapeptide-transferase: UCYN_01270.
MurAc(oyl-L-Ala-D-gamma-Glu-L-Lys-D-Ala-D-Ala)-diphospho-undecaprenol => Undecaprenyl-diphospho-N-acetylmuramoyl-(N-acetylglucosamine)-L-alanyl-gamma-D-glutamyl-L-lysyl-D-alanyl-D-alanine. MurAc(oyl-L-Ala-D-gamma-Glu-L-Lys-D-Ala-D-Ala)-diphospho-undecaprenol + UDP-N-acetyl-alpha-D-glucosamine <=> Undecaprenyl-diphospho-N-acetylmuramoyl-(N-acetylglucosamine)-L-alanyl-gamma-D-glutamyl-L-lysyl-D-alanyl-D-alanine + UDP (R05662, EC 2.4.1.227). Catalysed by UDP-N-acetylglucosamine--N-acetylmuramyl-(pentapeptide) pyrophosphoryl-undecaprenol N-acetylglucosamine transferase: UCYN_04430.
Undecaprenyl-diphospho-N-acetylmuramoyl-(N-acetylglucosamine)-L-alanyl-gamma-D-glutamyl-L-lysyl-D-alanyl-D-alanine => Undecaprenyl-diphospho-N-acetylmuramoyl-(N-acetylglucosamine)-L-alanyl-D-isoglutaminyl-L-lysyl-D-alanyl-D-alanine. ATP + Undecaprenyl-diphospho-N-acetylmuramoyl-(N-acetylglucosamine)-L-alanyl-gamma-D-glutamyl-L-lysyl-D-alanyl-D-alanine + Ammonia <=> ADP + Orthophosphate + Undecaprenyl-diphospho-N-acetylmuramoyl-(N-acetylglucosamine)-L-alanyl-D-isoglutaminyl-L-lysyl-D-alanyl-D-alanine (R05030, EC 6.3.5.13). Catalysed by lipid II isoglutaminyl synthase (glutamine-hydrolysing): UCYN_09360; lipid II isoglutaminyl synthase (glutamine-hydrolysing): UCYN_00300.
UDP-N-acetylmuramoyl-L-alanyl-D-glutamate => UDP-N-acetylmuramoyl-L-alanyl-gamma-D-glutamyl-meso-2,6-diaminopimelate. ATP + UDP-N-acetylmuramoyl-L-alanyl-D-glutamate + meso-2,6-Diaminoheptanedioate <=> ADP + Orthophosphate + UDP-N-acetylmuramoyl-L-alanyl-gamma-D-glutamyl-meso-2,6-diaminopimelate (R02788, EC 6.3.2.13). Catalysed by UDP-N-acetylmuramoyl-L-alanyl-D-glutamate--2,6-diaminopimelate ligase: UCYN_07780.
UDP-N-acetylmuramoyl-L-alanyl-gamma-D-glutamyl-meso-2,6-diaminopimelate + D-Alanyl-D-alanine => UDP-N-acetylmuramoyl-L-alanyl-D-glutamyl-6-carboxy-L-lysyl-D-alanyl-D-alanine. ATP + UDP-N-acetylmuramoyl-L-alanyl-gamma-D-glutamyl-meso-2,6-diaminopimelate + D-Alanyl-D-alanine <=> ADP + Orthophosphate + UDP-N-acetylmuramoyl-L-alanyl-D-glutamyl-6-carboxy-L-lysyl-D-alanyl-D-alanine (R04617, EC 6.3.2.10). Catalysed by UDP-N-acetylmuramoyl-tripeptide--D-alanyl-D-alanine ligase: UCYN_07770.
UDP-N-acetylmuramoyl-L-alanyl-D-glutamyl-6-carboxy-L-lysyl-D-alanyl-D-alanine + di-trans,poly-cis-Undecaprenyl phosphate => Undecaprenyl-diphospho-N-acetylmuramoyl-L-alanyl-D-glutamyl-meso-2,6-diaminopimeloyl-D-alanyl-D-alanine. UDP-N-acetylmuramoyl-L-alanyl-D-glutamyl-6-carboxy-L-lysyl-D-alanyl-D-alanine + di-trans,poly-cis-Undecaprenyl phosphate <=> UMP + Undecaprenyl-diphospho-N-acetylmuramoyl-L-alanyl-D-glutamyl-meso-2,6-diaminopimeloyl-D-alanyl-D-alanine (R05630, EC 2.7.8.13). Catalysed by phospho-N-acetylmuramoyl-pentapeptide-transferase: UCYN_01270.
Undecaprenyl-diphospho-N-acetylmuramoyl-L-alanyl-D-glutamyl-meso-2,6-diaminopimeloyl-D-alanyl-D-alanine => Undecaprenyl-diphospho-N-acetylmuramoyl-(N-acetylglucosamine)-L-alanyl-D-glutamyl-meso-2,6-diaminopimeloyl-D-alanyl-D-alanine. Undecaprenyl-diphospho-N-acetylmuramoyl-L-alanyl-D-glutamyl-meso-2,6-diaminopimeloyl-D-alanyl-D-alanine + UDP-N-acetyl-alpha-D-glucosamine <=> Undecaprenyl-diphospho-N-acetylmuramoyl-(N-acetylglucosamine)-L-alanyl-D-glutamyl-meso-2,6-diaminopimeloyl-D-alanyl-D-alanine + UDP (R05032, EC 2.4.1.227). Catalysed by UDP-N-acetylglucosamine--N-acetylmuramyl-(pentapeptide) pyrophosphoryl-undecaprenol N-acetylglucosamine transferase: UCYN_04430.
UDP-N-acetyl-3-(1-carboxyvinyl)-D-glucosamine => UDP-N-acetylmuramate. UDP-N-acetylmuramate + NADP+ <=> UDP-N-acetyl-3-(1-carboxyvinyl)-D-glucosamine + NADPH + H+ (R03192, EC 1.3.1.98). Catalysed by UDP-N-acetylmuramate dehydrogenase: UCYN_08130.
D-Alanine <=> D-Alanyl-D-alanine. ATP + 2 D-Alanine <=> ADP + Orthophosphate + D-Alanyl-D-alanine (R01150, EC 6.3.2.4). Catalysed by D-alanine-D-alanine ligase: UCYN_03780.
trans,trans-Farnesyl diphosphate => di-trans,poly-cis-Undecaprenyl diphosphate. trans,trans-Farnesyl diphosphate + 8 Isopentenyl diphosphate <=> di-trans,poly-cis-Undecaprenyl diphosphate + 8 Diphosphate (R06447, EC 2.5.1.31). Catalysed by undecaprenyl diphosphate synthase: UCYN_03140.
di-trans,poly-cis-Undecaprenyl diphosphate => di-trans,poly-cis-Undecaprenyl phosphate. di-trans,poly-cis-Undecaprenyl diphosphate + H2O <=> di-trans,poly-cis-Undecaprenyl phosphate + Orthophosphate (R05627, EC 3.6.1.27). Catalysed by undecaprenyl-diphosphatase: UCYN_09190.

## Other genes on the map
UCYN_08780: bacterial cell division membrane protein [K03588; EC 2.4.99.28]
UCYN_07960: bacterial cell division membrane protein [K05837; EC 2.4.99.28]
UCYN_04730: peptidoglycan glycosyltransferase [K05515; EC 3.4.16.4]
UCYN_05100: cell division protein FtsI/penicillin-binding protein 2 [K03587; EC 3.4.16.4]
UCYN_01180: D-alanyl-D-alanine carboxypeptidase (penicillin-binding protein 4) [K07259; EC 3.4.16.4, 3.4.21.-]
UCYN_01990: D-Ala-D-Ala carboxypeptidase [K07260; EC 3.4.17.14]

The pathway described above: Peptidoglycan biosynthesis - Candidatus Atelocyanobacterium thalassa
KEGG pathway cyu00550
Class: Metabolism > Glycan biosynthesis and metabolism
